Organism: Malus domestica
Source: MapMan bin assignment (PLAZA 5.0)

Genes assigned to this bin (2):
- MD09G1034400
- MD17G1034800

MapMan bin: Enzyme classification > EC_1 oxidoreductases > EC_1.17 oxidoreductase acting on CH or CH2 group
Identifier: 50.1.16
Parent bin: Enzyme classification > EC_1 oxidoreductases
